Exchange/demand reaction in Lachnospiraceae nov ERR1022436
Subsystem of AGORA2 Lachnospiraceae nov ERR1022436, a genome-scale metabolic model of Lachnospiraceae nov ERR1022436, version 2.01. It holds 114 reactions and 114 genes.
Reactions are grouped by the subsystem they have in other AGORA2 strains.

reaction | equation | compartment | EC | gene rule | PMID
DM_atp_c_: Demand for ATP, Cytosolic | ATP + Water -> ADP + proton + hydrogenphosphate | cytoplasm | - | - | -
dreplication: DNA replication | -> DNA replication | cytoplasm | - | (ERR1022436.contigs.RAST.CDS.3666 or ERR1022436.contigs.RAST.CDS.3216) and unknown gene and (ERR1022436.contigs.RAST.CDS.3215 or ERR1022436.contigs.RAST.CDS.3665) and ERR1022436.contigs.RAST.CDS.403 and unknown gene and ERR1022436.contigs.RAST.CDS.3219 and ERR1022436.contigs.RAST.CDS.2308 and ERR1022436.contigs.RAST.CDS.445 and ERR1022436.contigs.RAST.CDS.3220 and ERR1022436.contigs.RAST.CDS.3735 and (ERR1022436.contigs.RAST.CDS.494 or ERR1022436.contigs.RAST.CDS.44 or ERR1022436.contigs.RAST.CDS.905) and ERR1022436.contigs.RAST.CDS.3513 and unknown gene and (ERR1022436.contigs.RAST.CDS.37 or ERR1022436.contigs.RAST.CDS.24 or ERR1022436.contigs.RAST.CDS.1896 or ERR1022436.contigs.RAST.CDS.181 or ERR1022436.contigs.RAST.CDS.1755 or ERR1022436.contigs.RAST.CDS.514 or ERR1022436.contigs.RAST.CDS.61 or ERR1022436.contigs.RAST.CDS.101 or ERR1022436.contigs.RAST.CDS.570) and (ERR1022436.contigs.RAST.CDS.2634 or ERR1022436.contigs.RAST.CDS.341) and ERR1022436.contigs.RAST.CDS.3041 and ERR1022436.contigs.RAST.CDS.381 and ERR1022436.contigs.RAST.CDS.3040 and ERR1022436.contigs.RAST.CDS.1030 and unknown gene and ERR1022436.contigs.RAST.CDS.766 and (ERR1022436.contigs.RAST.CDS.2618 or ERR1022436.contigs.RAST.CDS.2169) and ERR1022436.contigs.RAST.CDS.2676 | -
pbiosynthesis: Protein biosynthesis | -> Protein biosynthesis | cytoplasm | - | ERR1022436.contigs.RAST.CDS.2419 and ERR1022436.contigs.RAST.CDS.2507 and ERR1022436.contigs.RAST.CDS.2485 and ERR1022436.contigs.RAST.CDS.3222 and ERR1022436.contigs.RAST.CDS.2165 and ERR1022436.contigs.RAST.CDS.2494 and ERR1022436.contigs.RAST.CDS.2518 and ERR1022436.contigs.RAST.CDS.584 and ERR1022436.contigs.RAST.CDS.2491 and ERR1022436.contigs.RAST.CDS.1196 and ERR1022436.contigs.RAST.CDS.3529 and ERR1022436.contigs.RAST.CDS.2487 and ERR1022436.contigs.RAST.CDS.3234 and ERR1022436.contigs.RAST.CDS.2478 and ERR1022436.contigs.RAST.CDS.1344 and ERR1022436.contigs.RAST.CDS.2492 and ERR1022436.contigs.RAST.CDS.2993 and ERR1022436.contigs.RAST.CDS.2477 and ERR1022436.contigs.RAST.CDS.2860 and ERR1022436.contigs.RAST.CDS.2339 and ERR1022436.contigs.RAST.CDS.2506 and ERR1022436.contigs.RAST.CDS.2497 and ERR1022436.contigs.RAST.CDS.2459 and ERR1022436.contigs.RAST.CDS.2454 and unknown gene and ERR1022436.contigs.RAST.CDS.2455 and ERR1022436.contigs.RAST.CDS.2647 and ERR1022436.contigs.RAST.CDS.2168 and ERR1022436.contigs.RAST.CDS.2504 and ERR1022436.contigs.RAST.CDS.817 and ERR1022436.contigs.RAST.CDS.2496 and ERR1022436.contigs.RAST.CDS.583 and ERR1022436.contigs.RAST.CDS.2489 and ERR1022436.contigs.RAST.CDS.1071 and unknown gene and ERR1022436.contigs.RAST.CDS.3737 and ERR1022436.contigs.RAST.CDS.3182 and unknown gene and ERR1022436.contigs.RAST.CDS.358 and ERR1022436.contigs.RAST.CDS.3596 and ERR1022436.contigs.RAST.CDS.2493 and ERR1022436.contigs.RAST.CDS.2481 and ERR1022436.contigs.RAST.CDS.2464 and ERR1022436.contigs.RAST.CDS.3090 and ERR1022436.contigs.RAST.CDS.2484 and ERR1022436.contigs.RAST.CDS.389 and ERR1022436.contigs.RAST.CDS.2505 and ERR1022436.contigs.RAST.CDS.1034 and ERR1022436.contigs.RAST.CDS.2486 and ERR1022436.contigs.RAST.CDS.3445 and ERR1022436.contigs.RAST.CDS.3405 and ERR1022436.contigs.RAST.CDS.2490 and ERR1022436.contigs.RAST.CDS.2488 and ERR1022436.contigs.RAST.CDS.3046 and ERR1022436.contigs.RAST.CDS.2822 and ERR1022436.contigs.RAST.CDS.3401 and unknown gene and ERR1022436.contigs.RAST.CDS.2483 and ERR1022436.contigs.RAST.CDS.2519 and ERR1022436.contigs.RAST.CDS.3164 and ERR1022436.contigs.RAST.CDS.2509 and unknown gene and ERR1022436.contigs.RAST.CDS.554 and ERR1022436.contigs.RAST.CDS.3047 and ERR1022436.contigs.RAST.CDS.2495 and ERR1022436.contigs.RAST.CDS.2170 and unknown gene and ERR1022436.contigs.RAST.CDS.3598 and unknown gene and ERR1022436.contigs.RAST.CDS.813 and ERR1022436.contigs.RAST.CDS.2479 and ERR1022436.contigs.RAST.CDS.2480 and ERR1022436.contigs.RAST.CDS.2992 and ERR1022436.contigs.RAST.CDS.443 and ERR1022436.contigs.RAST.CDS.587 and ERR1022436.contigs.RAST.CDS.2482 and ERR1022436.contigs.RAST.CDS.2460 | -
rtranscription: RNA transcription | -> RNA transcription | cytoplasm | - | ERR1022436.contigs.RAST.CDS.378 and ERR1022436.contigs.RAST.CDS.2638 and ERR1022436.contigs.RAST.CDS.3223 and unknown gene and ERR1022436.contigs.RAST.CDS.1989 and ERR1022436.contigs.RAST.CDS.2456 and ERR1022436.contigs.RAST.CDS.569 and unknown gene and ERR1022436.contigs.RAST.CDS.2457 and ERR1022436.contigs.RAST.CDS.1031 and unknown gene and ERR1022436.contigs.RAST.CDS.2508 and (ERR1022436.contigs.RAST.CDS.3404 or ERR1022436.contigs.RAST.CDS.82) | -
Boundary reactions, cytoplasm, leaves the system: 4-Hydroxy-benzyl alcohol; 5-deoxyribose.
Boundary reactions, cytoplasm, both ways: 4,5-dihydroxy-2,3-pentanedione; Produced biomass; Peptidoglycan polymer (n-1 subunits).
Boundary reactions, extracellular, both ways: meso-2,6-Diaminoheptanedioate; L-cysteate(1-); Acetate; N-acetyl-D-glucosamine; Adenosylcobalamin; L-alanine; L-alanyl-L-aspartate; L-alanyl-L-glutamine; L-alanyl-L-glutamate; L-alanylglycine; L-alanyl-L-histidine; L-alanyl-L-leucine; L-alanyl-L-threonine; L-arabinose; Arabinotriose; Arbutin; Biotin; butanesulfonate; calcium(2+); Cob(I)alamin; Cob(II)alamin; Cadmium; L-cysteinylglycine; Chloride; Carbon dioxide; Co2+; chromate; cytosine; Cu2+; ethanesulfonate; Fe2+; Fe3+; Folate; Formate; D-Fructose; D-Galactose; galactitol; D-Glucosamine; D-glucose; L-glutamate; Glycyl-L-asparagine; Glycyl-L-aspartate; Glycerol 3-phosphate; Gly-Cys; Glycyl-L-glutamine; Glycyl-L-glutamate; Glycylleucine; Glycyl-L-methionine; Glycylphenylalanine; Glycylproline; Glycyl-L-tyrosine; proton; Water; hexanesulfonate; Hg2+; L-histidine; Hypoxanthine; L-isoleucine; Isethionic acid; potassium; L-leucine; Maltose; Maltohexaose; maltotriose; D-Mannose; D-Methionine; L-methionine; L-methionyl-L-alanine; L-methionine-R-sulfoxide; L-Methionine Sulfoxide; magnesium; Mn2+; D-Mannitol; 3-(n-Morpholino)Propanesulfonic Acid; Menaquinone 7; methanesulfonate; Sodium; Nicotinate; Ammonium; Nitrate; O2; Lead; L-phenylalanine; Protoheme; hydrogenphosphate; (R)-Pantothenate; Putrescine; Riboflavin; Salicin; D-glucitol; L-serine; Siroheme; sulfate; Spermidine; Succinate; Sucrose; sulfoacetate; Taurine; Thiamin; Trehalose; L-tyrosine; uracil; L-valine; aldehydo-D-xylose; Zinc.